# Nucleocytoplasmic transport - Brassica napus (rape)
KEGG pathway bna03013
Organism: Brassica napus (rape) (Eukaryotes > Plants > Eudicots > Mustard family)
Derived from the reference map by orthology, which does not show that the pathway is active here.
Class: Genetic Information Processing > Translation

## Genes
  106346370: elongation factor 1-alpha 1 [K03231]
  106362265: elongation factor 1-alpha 1 [K03231]
  106371602: elongation factor 1-alpha 1 [K03231]
  106385862: elongation factor 1-alpha 1 [K03231]
  106385889: elongation factor 1-alpha 1 [K03231]
  106386895: elongation factor 1-alpha 1 [K03231]
  106400047: elongation factor 1-alpha 1 [K03231]
  106400771: elongation factor 1-alpha 1 [K03231]
  106413694: elongation factor 1-alpha 1 [K03231]
  106419721: elongation factor 1-alpha 1 [K03231]
  106420064: elongation factor 1-alpha 1 [K03231]
  106430492: elongation factor 1-alpha 1 [K03231]
  106430493: elongation factor 1-alpha 1 [K03231]
  106451398: elongation factor 1-alpha 1 [K03231]
  111197859: elongation factor 1-alpha 1 [K03231]
  125609397: elongation factor 1-alpha 1 [K03231]
  106371319: GTP-binding nuclear protein Ran-3 [K07936]
  106380722: GTP-binding nuclear protein Ran-2-like [K07936]
  106386725: GTP-binding nuclear protein Ran-2 [K07936]
  106389915: GTP-binding nuclear protein Ran-3 [K07936]
  106420814: GTP-binding nuclear protein Ran-3 [K07936]
  106425803: GTP-binding nuclear protein Ran-2 [K07936]
  106434523: GTP-binding nuclear protein Ran-2 [K07936]
  111201423: GTP-binding nuclear protein Ran-3 [K07936]
  106353413: nuclear-pore anchor-like [K09291]
  106354776: nuclear-pore anchor [K09291]
  106433655: nuclear-pore anchor-like isoform X1 [K09291]
  125589198: nuclear-pore anchor-like [K09291]
  106361213: SUMO-conjugating enzyme UBC9 [K10577]
  106377139: SUMO-conjugating enzyme SCE1-like [K10577]
  106396773: SUMO-conjugating enzyme SCE1 [K10577]
  106443464: SUMO-conjugating enzyme UBC9 [K10577]
  106444983: SUMO-conjugating enzyme SCE1 [K10577]
  125594500: SUMO-conjugating enzyme UBC9 [K10577]
  106366767: DEAD-box ATP-dependent RNA helicase 15 isoform X1 [K12812; EC 5.6.2.7]
  106372425: DEAD-box ATP-dependent RNA helicase 15 isoform X1 [K12812; EC 5.6.2.7]
  106372426: DEAD-box ATP-dependent RNA helicase 15 isoform X1 [K12812; EC 5.6.2.7]
  106383476: DEAD-box ATP-dependent RNA helicase 15 isoform X1 [K12812; EC 5.6.2.7]
  106383499: DEAD-box ATP-dependent RNA helicase 15 isoform X1 [K12812; EC 5.6.2.7]
  106401765: DEAD-box ATP-dependent RNA helicase 15 [K12812; EC 5.6.2.7]
  106413081: DEAD-box ATP-dependent RNA helicase 15-like isoform X1 [K12812; EC 5.6.2.7]
  106415831: DEAD-box ATP-dependent RNA helicase 15-like isoform X1 [K12812; EC 5.6.2.7]
  106430041: DEAD-box ATP-dependent RNA helicase 15 isoform X1 [K12812; EC 5.6.2.7]
  106361360: apoptotic chromatin condensation inducer in the nucleus [K12875]
  106363140: apoptotic chromatin condensation inducer in the nucleus [K12875]
  106439157: apoptotic chromatin condensation inducer in the nucleus-like [K12875]
  125577105: apoptotic chromatin condensation inducer in the nucleus-like [K12875]
  106346060: RNA-binding protein Y14-like [K12876]
  106360497: RNA-binding protein Y14 [K12876]
  106389747: RNA-binding protein Y14 [K12876]
  106427430: RNA-binding protein Y14 [K12876]
  106430605: RNA-binding protein Y14 [K12876]
  106451650: RNA-binding protein Y14-like [K12876]
  125609516: RNA-binding protein Y14-like [K12876]
  106370827: protein mago nashi homolog [K12877]
  106401168: protein mago nashi homolog [K12877]
  106426038: protein mago nashi homolog [K12877]
  106434178: protein mago nashi homolog [K12877]
  106383003: THO complex subunit 1 isoform X1 [K12878]
  106418721: THO complex subunit 1 isoform X1 [K12878]
  106359234: THO complex subunit 2 [K12879]
  106400753: THO complex subunit 2 [K12879]
  106385055: THO complex subunit 3 [K12880]
  106397248: THO complex subunit 3 [K12880]
  106357788: THO complex subunit 4A-like isoform X1 [K12881]
  106372592: THO complex subunit 4B-like isoform X1 [K12881]
  106385737: THO complex subunit 4A-like isoform X1 [K12881]
  106389530: THO complex subunit 4B [K12881]
  106396642: THO complex subunit 4C isoform X1 [K12881]
  106412038: THO complex subunit 4C-like isoform X1 [K12881]
  106415905: THO complex subunit 4A [K12881]
  106418343: THO complex subunit 4A [K12881]
  106428963: THO complex subunit 4B [K12881]
  106436453: THO complex subunit 4D [K12881]
  106445878: THO complex subunit 4D [K12881]
  106448736: THO complex subunit 4B-like [K12881]
  106389405: nuclear cap-binding protein subunit 1 [K12882]
  106439757: nuclear cap-binding protein subunit 1-like [K12882]
  106406994: nuclear cap-binding protein subunit 2 [K12883]
  106427505: nuclear cap-binding protein subunit 2 [K12883]
  106346393: eukaryotic initiation factor 4A-III homolog [K13025; EC 5.6.2.7]
  106352961: eukaryotic initiation factor 4A-III homolog [K13025; EC 5.6.2.7]
  106390100: DEAD-box ATP-dependent RNA helicase 34 [K13025; EC 5.6.2.7]
  106411012: eukaryotic initiation factor 4A-III homolog [K13025; EC 5.6.2.7]
  106424472: eukaryotic initiation factor 4A-III homolog [K13025; EC 5.6.2.7]
  106425130: eukaryotic initiation factor 4A-III homolog isoform X1 [K13025; EC 5.6.2.7]
  106427448: DEAD-box ATP-dependent RNA helicase 34 [K13025; EC 5.6.2.7]
  125608861: eukaryotic initiation factor 4A-III homolog [K13025; EC 5.6.2.7]
  106346683: pinin [K13114]
  106363108: uncharacterized protein LOC106363108 [K13114]
  106415643: pinin-like [K13114]
  106439985: pinin [K13114]
  106361740: snurportin-1 [K13151]
  106410332: snurportin-1 [K13151]
  106405802: serine/arginine repetitive matrix protein 1 isoform X1 [K13171]
  106436179: serine/arginine repetitive matrix protein 1 [K13171]
  125609450: serine/arginine repetitive matrix protein 1-like [K13171]
  106349537: THO complex subunit 5B [K13174]
  106396401: THO complex subunit 5B [K13174]
  106422578: THO complex subunit 5A [K13174]
  111201510: THO complex subunit 5A [K13174]
  106352952: THO complex subunit 6 [K13175]
  106390005: THO complex subunit 6-like isoform X1 [K13175]
  106435949: THO complex subunit 7B [K13176]
  106345376: protein transport protein SEC13 homolog A [K14004]
  106348418: protein transport protein SEC13 homolog B-like [K14004]
  106387889: protein transport protein SEC13 homolog B [K14004]
  106429822: protein transport protein SEC13 homolog B [K14004]
  106434877: protein transport protein SEC13 homolog B [K14004]
  106437607: protein transport protein SEC13 homolog B [K14004]
  111205436: protein transport protein SEC13 homolog B-like [K14004]
  125575567: protein transport protein SEC13 homolog A [K14004]
  125598304: protein transport protein SEC13 homolog B-like [K14004]
  106348657: protein HASTY 1-like isoform X1 [K14289]
  106382236: protein HASTY 1 [K14289]
  106433386: protein HASTY 1 [K14289]
  106445262: protein HASTY 1-like [K14289]
  106354431: protein EXPORTIN 1A isoform X1 [K14290]
  106371964: protein EXPORTIN 1A-like [K14290]
  106383440: protein EXPORTIN 1A-like [K14290]
  106383775: protein EXPORTIN 1A-like [K14290]
  106386252: protein EXPORTIN 1A-like [K14290]
  106435806: protein EXPORTIN 1B [K14290]
  106435952: protein EXPORTIN 1B-like [K14290]
  111207920: protein EXPORTIN 1B-like [K14290]
  125581291: protein EXPORTIN 1A [K14290]
  125606932: protein EXPORTIN 1B [K14290]
  125608820: uncharacterized protein LOC125608820 [K14291]
  106371293: importin subunit beta-1 [K14293]
  106399821: importin subunit beta-1 [K14293]
  106417864: importin subunit beta-1 [K14293]
  111215807: importin subunit beta-1 [K14293]
  106349960: partner of Y14 and mago-like [K14294]
  106362144: partner of Y14 and mago [K14294]
  106364528: partner of Y14 and mago-like [K14294]
  106399193: partner of Y14 and mago [K14294]
  106367014: nuclear pore complex protein Nup50 isoform X1 [K14295]
  BNAA02G21600D (106396923): nuclear pore complex protein Nup50 isoform X1 [K14295]
  106417162: nuclear pore complex protein Nup50 isoform X1 [K14295]
  106434384: uncharacterized protein LOC106434384 isoform X2 [K14295]
  106346202: nuclear pore complex protein NUP98A [K14297]
  106350452: nuclear pore complex protein NUP98A [K14297]
  106353375: nuclear pore complex protein NUP96 [K14297]
  106357999: nuclear pore complex protein NUP98B [K14297]
  106362415: nuclear pore complex protein NUP98A [K14297]
  106381562: nuclear pore complex protein NUP96-like [K14297]
  106406544: nuclear pore complex protein NUP96 [K14297]
  106434979: nuclear pore complex protein NUP98B isoform X1 [K14297]
  106453101: nuclear pore complex protein NUP98A-like [K14297]
  125604552: nuclear pore complex protein NUP96-like [K14297]
  106353377: protein RAE1-like [K14298]
  106354833: protein RAE1 [K14298]
  106381563: protein RAE1 [K14298]
  106396744: protein RAE1 [K14298]
  106404761: protein RAE1-like [K14298]
  106430699: protein RAE1 isoform X2 [K14298]
  125604553: protein RAE1 [K14298]
  106366476: protein SEH1 [K14299]
  106392092: protein SEH1 [K14299]
  106426761: nuclear pore complex protein NUP133 [K14300]
  106439793: nuclear pore complex protein NUP133-like isoform X1 [K14300]
  106348676: nuclear pore complex protein NUP107-like [K14301]
  106377565: LOW QUALITY PROTEIN: nuclear pore complex protein NUP107 [K14301]
  106452245: nuclear pore complex protein NUP107 [K14301]
  111197761: nuclear pore complex protein NUP107 isoform X1 [K14301]
  106376945: nuclear pore complex protein NUP160-like [K14303]
  106439936: nuclear pore complex protein NUP160 isoform X1 [K14303]
  111214269: nuclear pore complex protein NUP160 isoform X1 [K14303]
  106364969: nuclear pore complex protein NUP85-like [K14304]
  106377577: nuclear pore complex protein NUP85 [K14304]
  106352929: nuclear pore complex protein NUP43 [K14305]
  106410549: nuclear pore complex protein NUP43 [K14305]
  106396295: nuclear pore complex protein NUP62 [K14306]
  111215518: nuclear pore complex protein NUP62-like [K14306]
  106361423: nuclear pore complex protein NUP58-like [K14307]
  106437580: nuclear pore complex protein NUP58 [K14307]
  125604091: nuclear pore complex protein NUP58-like [K14307]
  125608164: nuclear pore complex protein NUP58-like [K14307]
  106361747: nuclear pore complex protein NUP54 [K14308]
  106361889: nuclear pore complex protein NUP54 [K14308]
  106391673: nuclear pore complex protein NUP93A [K14309]
  106415407: nuclear pore complex protein NUP93B-like [K14309]
  106447555: nuclear pore complex protein NUP93A-like [K14309]
  106451577: LOW QUALITY PROTEIN: nuclear pore complex protein NUP93B [K14309]
  125594535: nuclear pore complex protein NUP93B-like [K14309]
  106358405: nuclear pore complex protein NUP205 isoform X1 [K14310]
  106358464: nuclear pore complex protein NUP205 isoform X1 [K14310]
  106349479: uncharacterized protein LOC106349479 [K14311]
  106410131: uncharacterized protein LOC106410131 [K14311]
  106349823: nuclear pore complex protein NUP155 [K14312]
  106401290: nuclear pore complex protein NUP155 [K14312]
  106415529: nuclear pore complex protein NUP155-like [K14312]
  106434670: nuclear pore complex protein NUP155 [K14312]
  106452137: nuclear pore complex protein NUP35 [K14313]
  106452216: nuclear pore complex protein NUP35 [K14313]
  106352690: nuclear pore complex protein GP210-like isoform X1 [K14314]
  106405701: nuclear pore complex protein GP210 isoform X1 [K14314]
  106354259: uncharacterized protein LOC106354259 [K14315]
  111207075: uncharacterized protein LOC111207075 [K14315]
  106360365: nuclear pore complex protein NUP214-like isoform X1 [K14317]
  106360366: nuclear pore complex protein NUP214 isoform X2 [K14317]
  106419350: nuclear pore complex protein NUP88 [K14318]
  106439684: nuclear pore complex protein NUP88-like [K14318]
  106367887: RAN GTPase-activating protein 2-like [K14319]
  106369307: RAN GTPase-activating protein 1 [K14319]
  106371818: RAN GTPase-activating protein 2 [K14319]
  106375243: RAN GTPase-activating protein 1-like [K14319]
  106399915: RAN GTPase-activating protein 2 [K14319]
  106415712: RAN GTPase-activating protein 1 [K14319]
  111200545: RAN GTPase-activating protein 2-like [K14319]
  106368043: aladin [K14320]
  111208803: aladin isoform X1 [K14320]
  106354502: zinc finger CCCH domain-containing protein 16 isoform X1 [K14321]
  106405769: zinc finger CCCH domain-containing protein 16 [K14321]
  106390306: histone deacetylase complex subunit SAP18 [K14324]
  106429639: histone deacetylase complex subunit SAP18 [K14324]
  106450891: histone deacetylase complex subunit SAP18-like isoform X1 [K14324]
  106346758: serine/arginine-rich splicing factor SR45-like [K14325]
  106365596: serine/arginine-rich splicing factor SR45 [K14325]
  106387586: serine/arginine-rich splicing factor SR45-like isoform X1 [K14325]
  106411913: serine/arginine-rich splicing factor SR45-like [K14325]
  106416057: serine/arginine-rich splicing factor SR45 [K14325]
  106416107: serine/arginine-rich splicing factor SR45-like [K14325]
  106378491: regulator of nonsense transcripts 1 homolog [K14326; EC 5.6.2.5, 5.6.2.3]
  106400530: regulator of nonsense transcripts 1 homolog isoform X2 [K14326; EC 5.6.2.5, 5.6.2.3]
  106438093: regulator of nonsense transcripts UPF2 [K14327]
  111214043: regulator of nonsense transcripts UPF2 [K14327]
  106368359: regulator of nonsense transcripts UPF3-like isoform X3 [K14328]
  106418963: regulator of nonsense transcripts UPF3 isoform X1 [K14328]
  106421209: regulator of nonsense transcripts UPF3-like isoform X2 [K14328]
  106425604: regulator of nonsense transcripts UPF3-like isoform X2 [K14328]
  106451896: regulator of nonsense transcripts UPF3 isoform X2 [K14328]
  111208817: regulator of nonsense transcripts UPF3 isoform X1 [K14328]
  125574791: regulator of nonsense transcripts UPF3-like isoform X1 [K14328]
  106346285: importin subunit alpha-4-like [K15042]
  106360668: importin subunit alpha-2 [K15042]
  106362350: importin subunit alpha-4 [K15042]
  106380152: importin subunit alpha-1 [K15042]
  106381610: importin subunit alpha-3 isoform X1 [K15042]
  106398972: importin subunit alpha-3-like [K15042]
  106400112: importin subunit alpha-6-like [K15042]
  106401048: importin subunit alpha-9 [K15042]
  106402295: importin subunit alpha-7 [K15042]
  106414645: importin subunit alpha-1 [K15042]
  106415288: importin subunit alpha-4 [K15042]
  106415559: importin subunit alpha-2-like [K15042]
  106423034: importin subunit alpha-6 [K15042]
  106424045: importin subunit alpha-9 [K15042]
  106435605: importin subunit alpha-3 isoform X1 [K15042]
  106443777: importin subunit alpha-3 isoform X2 [K15042]
  106453156: importin subunit alpha-4 [K15042]
  111213577: importin subunit alpha-7 [K15042]
  125591682: importin subunit alpha-4-like [K15042]
  106408334: LOW QUALITY PROTEIN: exportin-2 [K18423]
  106412500: exportin-2 [K18423]
  106415379: exportin-2 [K18423]
  106380832: exportin-7 isoform X1 [K18460]
  106419486: exportin-7 isoform X1 [K18460]
  106422736: exportin-7 isoform X1 [K18460]
  106432229: exportin-7 isoform X1 [K18460]
  106389130: DEAD-box ATP-dependent RNA helicase 38 [K18655; EC 5.6.2.7]
  106402035: DEAD-box ATP-dependent RNA helicase 38 [K18655; EC 5.6.2.7]
  106452440: DEAD-box ATP-dependent RNA helicase 38-like [K18655; EC 5.6.2.7]
  111203637: DEAD-box ATP-dependent RNA helicase 38 [K18655; EC 5.6.2.7]
  106411747: mRNA export factor GLE1-like isoform X1 [K18723]
  125578596: mRNA export factor GLE1-like [K18723]
  106347050: transportin-1 [K18752]
  106354809: transportin-1-like [K18752]
  106360746: transportin-1-like [K18752]
  106390301: transportin-1-like [K18752]
  106428719: transportin-1 [K18752]
  106439824: transportin-1 isoform X2 [K18752]
  106386743: importin-5 [K20222]
  106439468: importin-5-like [K20222]
  106445147: importin beta-like SAD2 homolog [K20223]
  106416185: importin-9-like [K20224]
  106425611: importin-9 [K20224]
  106349214: uncharacterized protein LOC106349214 [K20724]
  106352164: uncharacterized protein LOC106352164 [K20724]
  106382864: uncharacterized protein LOC106382864 [K20724]
  125587575: uncharacterized protein LOC125587575 [K20724]
